# Glycolysis / Gluconeogenesis - Vibrio campbellii ATCC BAA-1116
KEGG pathway vca00010
Organism: Vibrio campbellii ATCC BAA-1116 (Prokaryotes > Bacteria > other Gammaproteobacteria > Vibrio)
The steps and any description are KEGG's general ones. This genome's genes are matched to them by orthology.
Class: Metabolism > Carbohydrate metabolism

Glycolysis is the process of converting glucose into pyruvate and generating small amounts of ATP (energy) and NADH (reducing power). It is a central pathway that produces important precursor metabolites: six-carbon compounds of glucose-6P and fructose-6P and three-carbon compounds of glycerone-P, glyceraldehyde-3P, glycerate-3P, phosphoenolpyruvate, and pyruvate. Acetyl-CoA, another important precursor metabolite, is produced by oxidative decarboxylation of pyruvate. When the enzyme genes of this pathway are examined in completely sequenced genomes, the reaction steps of three-carbon compounds from glycerone-P to pyruvate form a conserved core module, which is found in almost all organisms and which sometimes contains operon structures in bacterial genomes. Gluconeogenesis is a synthesis pathway of glucose from noncarbohydrate precursors. It is essentially a reversal of glycolysis with minor variations of alternative paths.

[Gluconeogenesis, oxaloacetate => fructose-6P (module M00003, complete in this genome)]
(1) Oxaloacetate => Phosphoenolpyruvate. ATP + Oxaloacetate <=> ADP + Phosphoenolpyruvate + CO2 (R00341, EC 4.1.1.49). Catalysed by phosphoenolpyruvate carboxykinase (ATP): M892_09850.
(2) Phosphoenolpyruvate <=> 2-Phospho-D-glycerate. 2-Phospho-D-glycerate <=> Phosphoenolpyruvate + H2O (R00658, EC 4.2.1.11). Catalysed by enolase 1/2/3: eno (M892_13480), eno (M892_19270).
(3) 2-Phospho-D-glycerate <=> 3-Phospho-D-glycerate (R01518, EC 5.4.2.12). Catalysed by 2,3-bisphosphoglycerate-independent phosphoglycerate mutase: M892_12005.
(4) 3-Phospho-D-glycerate <=> 3-Phospho-D-glyceroyl phosphate. ATP + 3-Phospho-D-glycerate <=> ADP + 3-Phospho-D-glyceroyl phosphate (R01512, EC 2.7.2.3). Catalysed by phosphoglycerate kinase: M892_13300.
(5) 3-Phospho-D-glyceroyl phosphate <=> D-Glyceraldehyde 3-phosphate. D-Glyceraldehyde 3-phosphate + Orthophosphate + NAD+ <=> 3-Phospho-D-glyceroyl phosphate + NADH + H+ (R01061, EC 1.2.1.12). Catalysed by glyceraldehyde 3-phosphate dehydrogenase (phosphorylating): M892_15785, M892_24650.
(6) D-Glyceraldehyde 3-phosphate <=> Glycerone phosphate (R01015, EC 5.3.1.1). Catalysed by triosephosphate isomerase (TIM): M892_09305.
(7) Glycerone phosphate + D-Glyceraldehyde 3-phosphate <=> D-Fructose 1,6-bisphosphate. D-Fructose 1,6-bisphosphate <=> Glycerone phosphate + D-Glyceraldehyde 3-phosphate (R01068, EC 4.1.2.13). Catalysed by fructose-bisphosphate aldolase, class II: M892_13305.
(8) D-Fructose 1,6-bisphosphate => D-Fructose 6-phosphate. D-Fructose 1,6-bisphosphate + H2O <=> D-Fructose 6-phosphate + Orthophosphate (R00762, EC 3.1.3.11). Catalysed by fructose-1,6-bisphosphatase II: M892_09275; fructose-1,6-bisphosphatase I: M892_08940.

[Pyruvate oxidation, pyruvate => acetyl-CoA (module M00307, complete in this genome)]
(1) Pyruvate + Thiamin diphosphate => 2-(alpha-Hydroxyethyl)thiamine diphosphate. Pyruvate + Thiamin diphosphate <=> 2-(alpha-Hydroxyethyl)thiamine diphosphate + CO2 (R00014, EC 1.2.4.1). Catalysed by pyruvate dehydrogenase E1 component: aceE (M892_13770).
(2) 2-(alpha-Hydroxyethyl)thiamine diphosphate + Enzyme N6-(lipoyl)lysine <=> [Dihydrolipoyllysine-residue acetyltransferase] S-acetyldihydrolipoyllysine + Thiamin diphosphate (R03270, EC 1.2.4.1). Catalysed by pyruvate dehydrogenase E1 component: aceE.
(3) [Dihydrolipoyllysine-residue acetyltransferase] S-acetyldihydrolipoyllysine <=> Acetyl-CoA + Enzyme N6-(dihydrolipoyl)lysine. Acetyl-CoA + Enzyme N6-(dihydrolipoyl)lysine <=> CoA + [Dihydrolipoyllysine-residue acetyltransferase] S-acetyldihydrolipoyllysine (R02569, EC 2.3.1.12). Catalysed by pyruvate dehydrogenase E2 component (dihydrolipoyllysine-residue acetyltransferase): M892_13775.
- Alternative to steps 1-3: Pyruvate => Acetyl-CoA. Pyruvate + CoA + NAD+ <=> Acetyl-CoA + CO2 + NADH + H+ (R00209, EC 1.2.1.104). Catalysed by pyruvate dehydrogenase E1 component: aceE; dihydrolipoyl dehydrogenase: M892_12440, M892_13780; pyruvate dehydrogenase E2 component (dihydrolipoyllysine-residue acetyltransferase): M892_13775.
(4) Enzyme N6-(dihydrolipoyl)lysine <=> Enzyme N6-(lipoyl)lysine. Enzyme N6-(dihydrolipoyl)lysine + NAD+ <=> Enzyme N6-(lipoyl)lysine + NADH + H+ (R07618, EC 1.8.1.4). Catalysed by dihydrolipoyl dehydrogenase: M892_12440, M892_13780.

[Glycolysis (Embden-Meyerhof pathway), glucose => pyruvate (module M00001, partly present)]
(1) alpha-D-Glucose => alpha-D-Glucose 6-phosphate. Reaction R01786 or R02189 or R09085. No gene is listed for this step.
(2) alpha-D-Glucose 6-phosphate <=> D-Fructose 6-phosphate (R13199, EC 5.3.1.9). Catalysed by glucose-6-phosphate isomerase: pgi (M892_12565).
(3) D-Fructose 6-phosphate => D-Fructose 1,6-bisphosphate. ATP + D-Fructose 6-phosphate <=> ADP + D-Fructose 1,6-bisphosphate (R00756, EC 2.7.1.11). Catalysed by 6-phosphofructokinase 1: M892_11885.
(4) D-Fructose 1,6-bisphosphate <=> Glycerone phosphate + D-Glyceraldehyde 3-phosphate. Reaction R01068 (M892_13305), as in step 7 of module M00003.
(5) Glycerone phosphate <=> D-Glyceraldehyde 3-phosphate. Reaction R01015 (M892_09305), as in step 6 of module M00003.
(6) D-Glyceraldehyde 3-phosphate <=> 3-Phospho-D-glyceroyl phosphate. Reaction R01061 (M892_15785, M892_24650), as in step 5 of module M00003.
(7) 3-Phospho-D-glyceroyl phosphate <=> 3-Phospho-D-glycerate. Reaction R01512 (M892_13300), as in step 4 of module M00003.
(8) 3-Phospho-D-glycerate <=> 2-Phospho-D-glycerate. Reaction R01518 (M892_12005), as in step 3 of module M00003.
(9) 2-Phospho-D-glycerate <=> Phosphoenolpyruvate. Reaction R00658 (eno), as in step 2 of module M00003.
(10) Phosphoenolpyruvate => Pyruvate. ATP + Pyruvate <=> ADP + Phosphoenolpyruvate (R00200, EC 2.7.1.40). Catalysed by pyruvate kinase: M892_08735, M892_16580.

[Further reactions]
- alpha-D-Glucose <=> beta-D-Glucose (R01602, EC 5.1.3.3). Catalysed by aldose 1-epimerase: galM (M892_14465).
- alpha-D-Glucose 6-phosphate <=> beta-D-Glucose 6-phosphate (R02739, EC 5.1.3.15, 5.3.1.9). Catalysed by glucose-6-phosphate 1-epimerase: M892_15780; glucose-6-phosphate isomerase: pgi.
- alpha-D-Glucose 6-phosphate <=> beta-D-Fructose 6-phosphate (R02740, EC 5.3.1.9). Catalysed by glucose-6-phosphate isomerase: pgi.
- Pyruvate <=> Phosphoenolpyruvate. ATP + Pyruvate + H2O <=> AMP + Phosphoenolpyruvate + Orthophosphate (R00199, EC 2.7.9.2). Catalysed by pyruvate, water dikinase: M892_19725.
- Acetate => Acetyl-CoA. ATP + Acetate + CoA <=> AMP + Diphosphate + Acetyl-CoA (R00235, EC 6.2.1.1). Catalysed by acetyl-CoA synthetase: M892_04955, M892_11765.
- Acetaldehyde <=> Acetate. Acetaldehyde + NADP+ + H2O <=> Acetate + NADPH + H+ (R00711, EC 1.2.1.-). Catalysed by aldehyde dehydrogenase: M892_01315.
- Ethanol <=> Acetaldehyde. Ethanol + NAD+ <=> Acetaldehyde + NADH + H+ (R00754, EC 1.1.1.1). Catalysed by S-(hydroxymethyl)glutathione dehydrogenase / alcohol dehydrogenase: M892_18030; acetaldehyde dehydrogenase / alcohol dehydrogenase: M892_15930; alcohol dehydrogenase: M892_24325.
- D-Glucose 1-phosphate <=> alpha-D-Glucose 6-phosphate (R00959, EC 5.4.2.2). Catalysed by phosphoglucomutase: M892_06295.
- D-Glucose => alpha-D-Glucose 6-phosphate. Protein N(pi)-phospho-L-histidine + D-Glucose <=> Protein histidine + alpha-D-Glucose 6-phosphate (R02738, EC 2.7.1.199). Catalysed by sugar PTS system EIIA component: M892_06500; glucose PTS system EIICB or EIICBA component: M892_14475, M892_16460.
- Salicin => Salicin 6-phosphate. Protein N(pi)-phospho-L-histidine + Salicin <=> Protein histidine + Salicin 6-phosphate (R04394, EC 2.7.1.-). Catalysed by sugar PTS system EIIA component: M892_06500.
- Salicin 6-phosphate => beta-D-Glucose 6-phosphate. Salicin 6-phosphate + H2O <=> Salicyl alcohol + beta-D-Glucose 6-phosphate (R05134, EC 3.2.1.86). Catalysed by 6-phospho-beta-glucosidase: M892_13080; 6-phospho-beta-glucosidase: M892_18875.
- Arbutin => Arbutin 6-phosphate. Protein N(pi)-phospho-L-histidine + Arbutin <=> Protein histidine + Arbutin 6-phosphate (R05132, EC 2.7.1.-). Catalysed by sugar PTS system EIIA component: M892_06500.
- Arbutin 6-phosphate => beta-D-Glucose 6-phosphate. Arbutin 6-phosphate + H2O <=> Hydroquinone + beta-D-Glucose 6-phosphate (R05133, EC 3.2.1.86). Catalysed by 6-phospho-beta-glucosidase: M892_13080; 6-phospho-beta-glucosidase: M892_18875.

[Compounds on the reference map, across all species]
Pyruvate; Acetyl-CoA; D-Glucose; Acetate; Oxaloacetate; Thiamin diphosphate; Phosphoenolpyruvate; Acetaldehyde; D-Fructose 6-phosphate; D-Glucose 1-phosphate; Glycerone phosphate; D-Glyceraldehyde 3-phosphate; (S)-Lactate; 3-Phospho-D-glycerate; beta-D-Glucose; 3-Phospho-D-glyceroyl phosphate; alpha-D-Glucose; D-Fructose 1,6-bisphosphate; Ethanol; 2-Phospho-D-glycerate; alpha-D-Glucose 6-phosphate; 2,3-Bisphospho-D-glycerate; beta-D-Glucose 6-phosphate; Salicin; 2-(alpha-Hydroxyethyl)thiamine diphosphate; Arbutin; Arbutin 6-phosphate; Salicin 6-phosphate; Enzyme N6-(lipoyl)lysine; Enzyme N6-(dihydrolipoyl)lysine; [Dihydrolipoyllysine-residue acetyltransferase] S-acetyldihydrolipoyllysine

[Modules complete in this genome]
- Glycolysis, core module involving three-carbon compounds (M00002)
- Gluconeogenesis, oxaloacetate => fructose-6P (M00003)
- Pyruvate oxidation, pyruvate => acetyl-CoA (M00307)

[Related pathways]
- Citrate cycle (TCA cycle); Pentose phosphate pathway; Starch and sucrose metabolism; Pyruvate metabolism; Propanoate metabolism; Carbon fixation by Calvin cycle
